MapMan bin: Vesicle trafficking > post-Golgi trafficking > coat protein recruiting
Species: Beta vulgaris
Database: MapMan bin assignment (PLAZA 5.0)
Identifier: 22.3.2
Parent bin: Vesicle trafficking > post-Golgi trafficking
Child terms with annotated genes: Vesicle trafficking > post-Golgi trafficking > coat protein recruiting > ARF-GTPase (11); Vesicle trafficking > post-Golgi trafficking > coat protein recruiting > ARF-GTPase guanyl-nucleotide exchange (6); Vesicle trafficking > post-Golgi trafficking > coat protein recruiting > ARF-GTPase activation (10)

Vesicle trafficking > post-Golgi trafficking > coat protein recruiting > ARF-GTPase (11):
EL10Ac3g05090, EL10As5g23596, EL10Ac3g06280, EL10Ac4g09512, EL10Ac2g04368, EL10Ac6g15693, EL10Ac9g22296, EL10Ac9g21476, EL10Ac8g18261, EL10Ac6g13692, EL10Ac6g15694

Vesicle trafficking > post-Golgi trafficking > coat protein recruiting > ARF-GTPase guanyl-nucleotide exchange (6):
EL10Ac1g00906, EL10Ac2g02401, EL10Ac6g13263, EL10Ac8g18513, EL10Ac9g21127, EL10Ac9g21558

Vesicle trafficking > post-Golgi trafficking > coat protein recruiting > ARF-GTPase activation (10):
EL10Ac5g12116, EL10Ac5g11600, EL10Ac6g13605, EL10Ac8g19573, EL10Ac4g08064, EL10Ac8g20620, EL10Ac9g22896, EL10Ac8g19552, EL10Ac5g11298, EL10Ac7g17943
